UDP-N-acetyl-alpha-D-glucosamine biosynthesis in Pluvianellus socialis

Class: Nucleotide-sugar biosynthesis. Proteins placed by automatic annotation (unreviewed entries).

Sub-pathway: N-acetyl-alpha-D-glucosamine 1-phosphate from alpha-D-glucosamine 6-phosphate (route I)
Step 1 of 2: glucosamine-phosphate N-acetyltransferase (EC 2.3.1.4). Genes: Gnpnat1 (PLUSOC_R14131, A0A7L3DJC2)
  D-glucosamine 6-phosphate + acetyl-CoA = N-acetyl-D-glucosamine 6-phosphate + CoA + H(+) [RHEA:10292]
Step 2 of 2: phosphoacetylglucosamine mutase (EC 5.4.2.3). Genes: Pgm3 (PLUSOC_R04675, A0A7L3CXN2)
  N-acetyl-alpha-D-glucosamine 1-phosphate = N-acetyl-D-glucosamine 6-phosphate [RHEA:23804]

Sub-pathway: alpha-D-glucosamine 6-phosphate from D-fructose 6-phosphate
Step 1 of 1: glutamine--fructose-6-phosphate transaminase (isomerizing) (EC 2.6.1.16). Genes: Gfpt2 (PLUSOC_R05975, A0A7L3D3I1)
  D-fructose 6-phosphate + L-glutamine = D-glucosamine 6-phosphate + L-glutamate [RHEA:13237]
